Organism: Sphingomonas sinipercae. Proteins placed by automatic annotation (unreviewed entries).

Sub-pathway: L-valine from pyruvate
Step 2 of 4: ketol-acid reductoisomerase (NADP(+)) (EC 1.1.1.86); ketol-acid reductoisomerase [NAD(P)(+)] (EC 1.1.1.383). Genes: ilvC (G7078_07130, A0A6G7ZNT2)
  (2R)-2,3-dihydroxy-3-methylbutanoate + NADP(+) = (2S)-2-acetolactate + NADPH + H(+) [RHEA:22068]
Step 4 of 4: branched-chain-amino-acid transaminase (EC 2.6.1.42). Genes: ilvE (G7078_07375, A0A6G7ZNZ7)
  L-isoleucine + 2-oxoglutarate = (S)-3-methyl-2-oxopentanoate + L-glutamate [RHEA:24801]
  L-valine + 2-oxoglutarate = 3-methyl-2-oxobutanoate + L-glutamate [RHEA:24813]
  L-leucine + 2-oxoglutarate = 4-methyl-2-oxopentanoate + L-glutamate [RHEA:18321]

Pathway: L-valine biosynthesis (amino-acid biosynthesis) in Sphingomonas sinipercae.
